Protoporphyrin-IX biosynthesis in Leeuwenhoekiella aestuarii

Class: Porphyrin-containing compound metabolism. Proteins placed by automatic annotation (unreviewed entries).

Sub-pathway: 5-aminolevulinate from L-glutamyl-tRNA(Glu)
Step 1 of 2: glutamyl-tRNA reductase (EC 1.2.1.70). Genes: hemA (DSM04_10139, A0A4Q0NZ50)
  (S)-4-amino-5-oxopentanoate + tRNA(Glu) + NADP(+) = L-glutamyl-tRNA(Glu) + NADPH + H(+) [RHEA:12344]
Step 2 of 2: glutamate-1-semialdehyde 2,1-aminomutase (EC 5.4.3.8). Genes: hemL (DSM04_10988, A0A4Q0NNW5)
  (S)-4-amino-5-oxopentanoate = 5-aminolevulinate [RHEA:14265]

Sub-pathway: coproporphyrinogen-III from 5-aminolevulinate
Step 1 of 4: porphobilinogen synthase (EC 4.2.1.24). Genes: DSM04_10148 (A0A4Q0NY98)
  2 5-aminolevulinate = porphobilinogen + 2 H2O + H(+) [RHEA:24064]
Step 4 of 4: uroporphyrinogen decarboxylase (EC 4.1.1.37). Genes: hemE (DSM04_10142, A0A4Q0NZG5)
  uroporphyrinogen III + 4 H(+) = coproporphyrinogen III + 4 CO2 [RHEA:19865]

Sub-pathway: protoporphyrinogen-IX from coproporphyrinogen-III (AdoMet route)
Step 1 of 1: coproporphyrinogen dehydrogenase (EC 1.3.98.3). Genes: DSM04_101517 (A0A4Q0NZF2)
  coproporphyrinogen III + 2 S-adenosyl-L-methionine = protoporphyrinogen IX + 2 5'-deoxyadenosine + 2 L-methionine + 2 CO2 [RHEA:15425]

Sub-pathway: protoporphyrin-IX from protoporphyrinogen-IX
Step 1 of 1. Genes: DSM04_10133 (A0A4Q0P0T3)
  protoporphyrinogen IX + 3 A = protoporphyrin IX + 3 AH2 [RHEA:62000]
